Pentose phosphate pathway in Candidatus Saccharimonas aalborgensis

Genome GCF_000392435.1 (Other_Bacteria); 4 of 8 orthologous groups present.

- Zwf, Glucose-6-phosphate dehydrogenase (COG0364; EC 1.1.1.49): L336_RS04320 (WP_015641996.1, 477 aa)
  D-glucose 6-phosphate + NADP(+) = 6-phospho-D-glucono-1,5-lactone + NADPH + H(+)
- Pgl, 6-phosphogluconolactonase (COG0363; EC 3.1.1.31): L336_RS05710 (WP_015641997.1, 521 aa)
  6-phospho-D-glucono-1,5-lactone + H2O = 6-phospho-D-gluconate + H(+)
- Rpe, Ribulose-5-phosphate 3-epimerase (COG0036; EC 5.1.3.1): L336_RS00470 (WP_015641252.1, 214 aa)
  D-ribulose 5-phosphate = D-xylulose 5-phosphate
- RpiB, Ribose 5-phosphate isomerase B (COG0698; EC 5.3.1.6): L336_RS00475 (WP_015641253.1, 153 aa)
  aldehydo-D-ribose 5-phosphate = D-ribulose 5-phosphate
Not found in this genome: Gnd (COG0362), RpiA (COG0120), TktA (COG0021), TalB (COG0176)
